# Thiamine metabolism - Oceanobacillus sp. 143
KEGG pathway ocb00730
Organism: Oceanobacillus sp. 143 (Prokaryotes > Bacteria > Bacillati > Bacillota)
Derived from the reference map by orthology, which does not show that the pathway is active here.
Class: Metabolism > Metabolism of cofactors and vitamins

[Thiamine salvage pathway, HMP/HET => TMP (module M00899, partly present)]
1) 5-(2-Hydroxyethyl)-4-methylthiazole => 4-Methyl-5-(2-phosphooxyethyl)thiazole. ATP + 5-(2-Hydroxyethyl)-4-methylthiazole <=> ADP + 4-Methyl-5-(2-phosphooxyethyl)thiazole (R04448, EC 2.7.1.50). Catalysed by hydroxyethylthiazole kinase: thiM (CV093_02490).
2) New starting compound: 4-Amino-5-hydroxymethyl-2-methylpyrimidine => 4-Amino-2-methyl-5-(phosphooxymethyl)pyrimidine. Reaction R03471. No gene is listed for this step.
3) 4-Amino-2-methyl-5-(phosphooxymethyl)pyrimidine => 4-Amino-5-hydroxymethyl-2-methylpyrimidine diphosphate. Reaction R04509. No gene is listed for this step.
4) 4-Amino-5-hydroxymethyl-2-methylpyrimidine diphosphate + 4-Methyl-5-(2-phosphooxyethyl)thiazole => Thiamin monophosphate. 4-Amino-5-hydroxymethyl-2-methylpyrimidine diphosphate + 4-Methyl-5-(2-phosphooxyethyl)thiazole <=> Diphosphate + Thiamin monophosphate (R03223, EC 2.5.1.3). Catalysed by thiamine-phosphate pyrophosphorylase: CV093_02485.

[Further reactions]
- Adenylyl-[sulfur-carrier protein] => Thiocarboxy-[sulfur-carrier protein]. [Enzyme]-S-sulfanylcysteine + Adenylyl-[sulfur-carrier protein] + Reduced acceptor <=> AMP + Thiocarboxy-[sulfur-carrier protein] + [Enzyme]-cysteine + Acceptor (R07461, EC 2.8.1.4). Catalysed by tRNA uracil 4-sulfurtransferase: thiI (CV093_13365).
- 4-Amino-5-hydroxymethyl-2-methylpyrimidine diphosphate + 2-(2-Carboxy-4-methylthiazol-5-yl)ethyl phosphate => Thiamin monophosphate. 4-Amino-5-hydroxymethyl-2-methylpyrimidine diphosphate + 2-(2-Carboxy-4-methylthiazol-5-yl)ethyl phosphate <=> Thiamin monophosphate + Diphosphate + CO2 (R10712, EC 2.5.1.3). Catalysed by thiamine-phosphate pyrophosphorylase: CV093_02485.
- Thiamin monophosphate => Thiamine. Thiamin monophosphate + H2O <=> Thiamine + Orthophosphate (R02135, EC 3.1.3.100). Catalysed by ribosome biogenesis GTPase / thiamine phosphate phosphatase: rsgA (CV093_02745).
- Thiamine => Thiamin diphosphate. ATP + Thiamine <=> AMP + Thiamin diphosphate (R00619, EC 2.7.6.2). Catalysed by thiamine pyrophosphokinase: CV093_09395.
- Thiamin diphosphate => Thiamin monophosphate. Thiamin diphosphate + H2O <=> Thiamin monophosphate + Orthophosphate (R00615, EC 3.6.1.-). Catalysed by ribosome biogenesis GTPase / thiamine phosphate phosphatase: rsgA.
- Thiamin diphosphate => Thiamin triphosphate. Thiamin diphosphate + ADP <=> Thiamin triphosphate + AMP (R11319, EC 2.7.4.3). Catalysed by adenylate kinase: CV093_00765.
